superpathway of glycolysis, pyruvate dehydrogenase, TCA, and glyoxylate bypass

Organism: Yersinia pestis CO92
Source: YPES214092Cyc 21.5 (computationally predicted pathway/genome database)

Reactions in order:
[glycolysis I (from glucose-6P)]
1. fructose 1,6-bisphosphate + H2O => β-D-fructofuranose 6-phosphate + phosphate (EC 3.1.3.11; F16BDEPHOS-RXN)
   enzyme: fructose-1,6-bisphosphatase, encoded by fbp (YPO3520)
   follows step 3
2. β-D-glucose 6-phosphate <=> β-D-fructofuranose 6-phosphate (EC 5.3.1.9; PGLUCISOM-RXN)
   enzyme: glucose-6-phosphate isomerase, encoded by pgi (YPO3718)
3. ATP + β-D-fructofuranose 6-phosphate => H+ + ADP + fructose 1,6-bisphosphate (EC 2.7.1.11; 6PFRUCTPHOS-RXN)
   enzyme: 6-phosphofructokinase, encoded by pfkA (YPO0078)
   follows step 1
4. fructose 1,6-bisphosphate <=> dihydroxyacetone phosphate + D-glyceraldehyde 3-phosphate (EC 4.1.2.13; F16ALDOLASE-RXN)
   enzyme: aldolase, encoded by YPO1236, YPO0408
   enzyme: fructose-bisphosphate aldolase, encoded by fbaA (YPO0920)
5. dihydroxyacetone phosphate <=> D-glyceraldehyde 3-phosphate (EC 5.3.1.1; TRIOSEPISOMERIZATION-RXN)
   enzyme: triosephosphate isomerase, encoded by tpiA (YPO0085)
6. D-glyceraldehyde 3-phosphate + phosphate + NAD+ <=> H+ + 1,3-bisphospho-D-glycerate + NADH (EC 1.2.1.12; GAPOXNPHOSPHN-RXN)
   enzyme: glyceraldehyde 3-phosphate dehydrogenase A, encoded by gapA (YPO2157)
   follows step 4
7. 1,3-bisphospho-D-glycerate + ADP <=> 3-phospho-D-glycerate + ATP (EC 2.7.2.3; PHOSGLYPHOS-RXN)
   enzyme: phosphoglycerate kinase, encoded by pgk (YPO0921)
8. 3-phospho-D-glycerate <=> 2-phospho-D-glycerate (EC 5.4.2.11; RXN-15513)
   enzyme: phosphoglycerate mutase, encoded by gpmB (YPO0455)
   enzyme: phosphoglyceromutase, encoded by gpmA (YPO1133), YPO0064
9. 3-phospho-D-glycerate <=> 2-phospho-D-glycerate (EC 5.4.2.12; 3PGAREARR-RXN)
   enzyme: phosphoglycerate mutase, encoded by gpmB (YPO0455)
   enzyme: phosphoglyceromutase, encoded by gpmA (YPO1133), YPO0064
   follows step 7
10. 2-phospho-D-glycerate <=> phosphoenolpyruvate + H2O (EC 4.2.1.11; 2PGADEHYDRAT-RXN)
   enzyme: phosphopyruvate hydratase, encoded by eno (YPO3376)
   follows step 8
11. H+ + phosphoenolpyruvate + ADP => pyruvate + ATP (EC 2.7.1.40; PEPDEPHOS-RXN)
   enzyme: pyruvate kinase, encoded by pykA (YPO2064), pykF (YPO2393)
   follows step 12
12. H2O + pyruvate + ATP => 2 H+ + phosphate + phosphoenolpyruvate + AMP (EC 2.7.9.2; PEPSYNTH-RXN)
   enzyme: phosphoenolpyruvate synthase, encoded by ppsA (YPO2409)
13. pyruvate + coenzyme A + NAD+ => acetyl-CoA + CO2 + NADH (EC 1.2.1; PYRUVDEH-RXN)
   enzyme: pyruvate dehydrogenase, encoded by poxB (YPO1358)
   follows step 11
[TCA cycle I (prokaryotic)]
14. (S)-malate + a quinone => oxaloacetate + a quinol (EC 1.1.5.4; MALATE-DEHYDROGENASE-ACCEPTOR-RXN)
   no enzyme is linked to this step in the database
   follows step 22
15. oxaloacetate + acetyl-CoA + H2O => H+ + citrate + coenzyme A (EC 2.3.3.16, 2.3.3.1; CITSYN-RXN)
   enzyme: type II citrate synthase, encoded by gltA (YPO1108)
   follows step 23
16. citrate => cis-aconitate + H2O (EC 4.2.1.3; ACONITATEDEHYDR-RXN)
   enzyme: aconitate hydratase, encoded by acnA (YPO2221)
   enzyme: bifunctional aconitate hydratase 2/2-methylisocitrate dehydratase, encoded by acnB (YPO3415)
17. cis-aconitate + H2O => D-threo-isocitrate (EC 4.2.1.3; ACONITATEHYDR-RXN)
   enzyme: aconitate hydratase, encoded by acnA (YPO2221)
   enzyme: bifunctional aconitate hydratase 2/2-methylisocitrate dehydratase, encoded by acnB (YPO3415)
18. D-threo-isocitrate + NADP+ => 2-oxoglutarate + CO2 + NADPH (EC 1.1.1.42; ISOCITDEH-RXN)
   no enzyme is linked to this step in the database
19. 2-oxoglutarate + coenzyme A + NAD+ => succinyl-CoA + CO2 + NADH (EC 1.2.1.105; 2OXOGLUTARATEDEH-RXN)
   no enzyme is linked to this step in the database
20. succinyl-CoA + ADP + phosphate <=> succinate + coenzyme A + ATP (EC 6.2.1.5; SUCCCOASYN-RXN)
   enzyme: succinyl-CoA synthetase subunit alpha, encoded by sucD (YPO1116)
   enzyme: succinyl-CoA synthetase subunit beta, encoded by sucC (YPO1115)
21. a ubiquinone + succinate [in] => an ubiquinol + fumarate [in] (EC 1.3.5.1; SUCCINATE-DEHYDROGENASE-UBIQUINONE-RXN)
   enzyme: succinate dehydrogenase cytochrome b556 small membrane subunit, encoded by sdhD (YPO1110)
   enzyme: succinate dehydrogenase flavoprotein subunit, encoded by sdhA (YPO1111)
   enzyme: succinate dehydrogenase iron-sulfur subunit, encoded by sdhB (YPO1112)
   enzyme: succinate dehydrogenase cytochrome b556 large membrane subunit, encoded by sdhC (YPO1109)
22. fumarate + H2O <=> (S)-malate (EC 4.2.1.2; FUMHYDR-RXN)
   enzyme: fumarate hydratase, encoded by YPO2263a
   enzyme: fumarate hydratase, class I, encoded by fumA (YPO3335)
23. (S)-malate + NAD+ <=> H+ + oxaloacetate + NADH (EC 1.1.1.37; MALATE-DEH-RXN)
   enzyme: malate dehydrogenase, encoded by mdh (YPO3516)
[glyoxylate cycle]
24. D-threo-isocitrate => glyoxylate + succinate (EC 4.1.3.1; ISOCIT-CLEAV-RXN)
   enzyme: isocitrate lyase, encoded by aceA (YPO3725)
   follows step 17
25. acetyl-CoA + H2O + glyoxylate => H+ + (S)-malate + coenzyme A (EC 2.3.3.9; MALSYN-RXN)
   enzyme: malate synthase, encoded by aceB (YPO3726)

Genes (35): fbp, pgi, pfkA, otnC, lsrF, fbaA, tpiA, gapA, pgk, gpmB, gpmA, gpmM, eno, pyk, pykF, ppsA, poxB, YPO_RS06525, acnA, acnB, sucD, sucC, sdhD, sdhA, YPO_RS06545, sdhC, fumC, fumA, mdh, aceA, aceB, frdD, frdC, YPO_RS02795, frdA

Identifier: GLYCOLYSIS-TCA-GLYOX-BYPASS
Pathway class: Generation of Precursor Metabolites and Energy
Sub-pathways: superpathway of glyoxylate bypass and TCA; glycolysis I (from glucose-6P)
Evidence: computational
